EMBL GEMs Streptomyces olivochromogenes DSM 40451: Reactions with no subsystem
Organism: Streptomyces olivochromogenes DSM 40451
26 reactions and 18 genes.

1. Alcohol dehydrogenase (propanol) (ALCD3), EC 1.1.1.202
   NAD+ + 1-Propanol <=> H+ + NADH + Propanal  (cytosol)
   Genes: WP_067361113.1

2. Arsenate reductase (thioredoxin) (ASR2), EC 1.20.4.4
   Arsenate + Reduced thioredoxin => Arsenite + H2O + Oxidized thioredoxin  (cytosol)
   Genes: WP_067374916.1

3. Cystathionine b synthase (CYSTS_2)
   L-Homocysteine + L-Serine => H2O + L Cystathionine  (cytosol)

4. Cystathionine g lyase (CYSTGL_1)
   H2O + L Cystathionine => 2-Oxobutanoate + L-Cysteine + Ammonium  (cytosol)
   Genes: WP_079065542.1

5. Cysteine lyase (nadph) (CYSLY3)
   L-Cysteine + H+ + NADPH => L-Alanine + Hydrogen sulfide + NADP+  (cytosol)
   Genes: WP_099054193.1

6. Biomass reaction (Growth)
   0.000215957 10-Formyltetrahydrofolate + 0.497466 L-Alanine + 0.000215957 S-Adenosyl-L-methionine + 0.286451 L-Arginine + 0.233442 L-Asparagine + 0.233442 L-Aspartate + 52.4155 ATP + 0.00504062 Calcium + 0.00504062 Chloride + 0.000557809 CoA + 9.68419e-05 Co2+ + 0.129292 CTP + 0.000686609 Cu2+ + 0.0886878 L-Cysteine + 0.0253397 DATP + 0.0261638 DCTP + 0.0261638 DGTP + 0.0253397 DTTP + 0.000215957 FAD + 0.00650293 Fe2+ + 0.00756142 Fe3+ + 0.254849 L-Glutamine + 0.254849 L-Glutamate + 0.59329 Glycine + 0.208303 GTP + 47.0666 H2O + 0.0917461 L-Histidine + 0.281354 L-Isoleucine + 0.189029 Potassium + 0.436303 L-Leucine + 0.332324 L-Lysine + 0.148832 L-Methionine + 0.00840103 Magnesium + 0.000215957 5,10-Methylenetetrahydrofolate + 0.000669178 Mn2+ + 9.68419e-05 Menaquinol 8 + 0.00177318 NAD+ + 0.000432883 NADP+ + 0.179414 L-Phenylalanine + 0.214074 L-Proline + 0.000215957 Pyridoxal 5'-phosphate + 0.000215957 Riboflavin + 0.208977 L-Serine + 0.004201 Sulfate + 0.000215957 5,6,7,8-Tetrahydrofolate + 0.000215957 Thiamine diphosphate + 0.245675 L-Threonine + 0.0550478 L-Tryptophan + 0.133541 L-Tyrosine + 0.0968419 Undecaprenyl-diphospho-N-acetylmuramoyl-(N-acetylglucosamine)-L-ala-D-glu-meso-2,6-diaminopimeloyl-D-ala-D-ala + 0.139553 UTP + 0.409798 L-Valine + 0.000330231 Zinc => 52.2462 ADP + 52.2462 H+ + 52.242 Phosphate + 0.749462 Diphosphate  (cytosol)

7. SCYSSL (SCYSSL_1)
   2 Reduced glutathione + S-Sulfo-L-cysteine <=> L-Cysteine + Oxidized glutathione + H+ + Sulfite  (cytosol)

8. ECHH 0 (ECHH_0)
   H2 + 2 Ferredoxin (oxidized) 2[4Fe-4S] <=> 2 H+ + 2 Ferredoxin (reduced) 2[4Fe-4S]  (cytosol)

9. 3 hydroxyacyl CoA dehydratase  3 hydroxydodecanoyl CoA (ECOAH5_2)
   (S)-3-Hydroxydodecanoyl-CoA <=> H2O + Trans Dodec 2 enoyl CoA  (cytosol)
   Genes: WP_054234739.1 or WP_067374580.1

10. NAD(P)H-flavin oxidoreductase (FLDO), EC 1.5.1.39
   Reduced FMN + NADP+ => FMN + H+ + NADPH  (cytosol)
   Genes: WP_067377405.1

11. 3 hydroxyacyl CoA dehydrogenase  acetoacetyl CoA (HACD1_2)
   Acetoacetyl-CoA + H+ + NADH <=> NAD+ + S 3 Hydroxybutyryl CoA  (cytosol)
   Genes: WP_054233213.1

12. 3 hydroxyacyl CoA dehydratase  3 hydroxybutanoyl CoA (ECOAH1_2)
   S 3 Hydroxybutyryl CoA <=> Crotonoyl-CoA + H2O  (cytosol)
   Genes: WP_054234739.1 or WP_067374580.1

13. HOPNTAL3, EC 4.1.3.39
   4-Hydroxy-2-oxopentanoate => Acetaldehyde + Pyruvate  (cytosol)

14. Acetohydroxy acid isomeroreductase (KARA1i), EC 1.1.1.86
   (S)-2-Acetolactate + H+ + NADPH => (R)-2,3-Dihydroxy-3-methylbutanoate + NADP+  (cytosol)
   Genes: WP_067370909.1

15. 3-ketoacyl-CoA thiolase (KAT2), EC 2.3.1.9
   3-Oxohexanoyl-CoA + CoA => Acetyl-CoA + Butanoyl-CoA  (cytosol)
   Genes: WP_067375468.1 or WP_067378997.1

16. Hydroxymethylglutaryl CoA synthase (ir) (HMGCOASi), EC 2.3.3.10
   Acetoacetyl-CoA + Acetyl-CoA + H2O => CoA + H+ + Hydroxymethylglutaryl CoA  (cytosol)

17. 3-ketoacyl-CoA thiolase (KAT3), EC 2.3.1.9
   3-Oxooctanoyl-CoA + CoA => Acetyl-CoA + Hexanoyl-CoA (n-C6:0CoA)  (cytosol)
   Genes: WP_067375468.1 or WP_067378997.1

18. 3-ketoacyl-CoA thiolase (KAT4), EC 2.3.1.9
   3-Oxodecanoyl-CoA + CoA => Acetyl-CoA + Octanoyl-CoA (n-C8:0CoA)  (cytosol)
   Genes: WP_067375468.1 or WP_067378997.1

19. 3-ketoacyl-CoA thiolase (KAT5), EC 2.3.1.9
   3-Oxododecanoyl-CoA + CoA => Acetyl-CoA + Decanoyl-CoA (n-C10:0CoA)  (cytosol)
   Genes: WP_067375468.1 or WP_067378997.1

20. 3-ketoacyl-CoA thiolase (KAT6), EC 2.3.1.9
   3-Oxotetradecanoyl-CoA + CoA => Acetyl-CoA + Dodecanoyl-CoA (n-C12:0CoA)  (cytosol)
   Genes: WP_067375468.1 or WP_067378997.1

21. 3-ketoacyl-CoA thiolase (KAT7), EC 2.3.1.9
   3-Oxohexadecanoyl-CoA + CoA => Acetyl-CoA + Tetradecanoyl-CoA (n-C14:0CoA)  (cytosol)
   Genes: WP_067375468.1 or WP_067378997.1

22. Nicotinate phosphoribosyltransferase (NCTPPRT)
   Nicotinate D-ribonucleotide + Diphosphate <=> H+ + Nicotinate + 5-Phospho-alpha-D-ribose 1-diphosphate  (cytosol)
   Genes: WP_067379763.1

23. NADH oxidase (NOX), EC 1.6.3.3
   H+ + NADH + O2 => Hydrogen peroxide + NAD+  (cytosol)
   Genes: WP_067361576.1 and WP_067374773.1

24. Phosphoglycerate kinase (PGK_1)
   3-Phospho-D-glyceroyl phosphate + ADP <=> 3-Phospho-D-glycerate + ATP  (cytosol)
   Genes: WP_067364151.1

25. Phosphoglycerate mutase (PGM_1), EC 5.4.2.12
   3-Phospho-D-glycerate <=> D-Glycerate 2-phosphate  (cytosol)
   Genes: WP_067375240.1 or WP_096239752.1

26. PPGKr, EC 3.1.3.9
   D-Glucose 6-phosphate + H2O => D-Glucose + Phosphate  (cytosol)
   Genes: WP_067368341.1

Genes: WP_067361113.1, WP_067374916.1, WP_099054193.1, WP_079065542.1, WP_054234739.1, WP_067374580.1, WP_067377405.1, WP_054233213.1, WP_067370909.1, WP_067375468.1, WP_067378997.1, WP_067379763.1, WP_067361576.1, WP_067374773.1, WP_067364151.1, WP_067375240.1, WP_096239752.1, WP_067368341.1